# Lipoic acid metabolism - Ursus americanus (American black bear)
KEGG pathway uar00785
Organism: Ursus americanus (American black bear) (Eukaryotes > Animals > Mammals > Carnivora)
The steps and any description are KEGG's general ones. This genome's genes are matched to them by orthology.
Class: Metabolism > Metabolism of cofactors and vitamins

Pyruvate oxidation, pyruvate => acetyl-CoA (module M00307, complete in this genome)
1. Pyruvate + Thiamin diphosphate => 2-(alpha-Hydroxyethyl)thiamine diphosphate. Pyruvate + Thiamin diphosphate <=> 2-(alpha-Hydroxyethyl)thiamine diphosphate + CO2 (R00014, EC 1.2.4.1). Catalysed by pyruvate dehydrogenase E1 component subunit alpha: PDHA2 (123789299), PDHA1 (123796553); pyruvate dehydrogenase E1 component subunit beta: PDHB (123798799).
2. 2-(alpha-Hydroxyethyl)thiamine diphosphate + Enzyme N6-(lipoyl)lysine <=> [Dihydrolipoyllysine-residue acetyltransferase] S-acetyldihydrolipoyllysine + Thiamin diphosphate (R03270, EC 1.2.4.1). Catalysed by pyruvate dehydrogenase E1 component subunit alpha: PDHA2, PDHA1; pyruvate dehydrogenase E1 component subunit beta: PDHB.
3. [Dihydrolipoyllysine-residue acetyltransferase] S-acetyldihydrolipoyllysine => Acetyl-CoA + Enzyme N6-(dihydrolipoyl)lysine. Acetyl-CoA + Enzyme N6-(dihydrolipoyl)lysine <=> CoA + [Dihydrolipoyllysine-residue acetyltransferase] S-acetyldihydrolipoyllysine (R02569, EC 2.3.1.12). Catalysed by pyruvate dehydrogenase E2 component (dihydrolipoyllysine-residue acetyltransferase): DLAT (123792566).
* Alternative to steps 1-3: Pyruvate => Acetyl-CoA. Pyruvate + CoA + NAD+ <=> Acetyl-CoA + CO2 + NADH + H+ (R00209, EC 1.2.1.104). Catalysed by pyruvate dehydrogenase E1 component subunit alpha: PDHA2, PDHA1; pyruvate dehydrogenase E1 component subunit beta: PDHB; dihydrolipoyl dehydrogenase: DLD (123789410); pyruvate dehydrogenase E2 component (dihydrolipoyllysine-residue acetyltransferase): DLAT.
4. Enzyme N6-(dihydrolipoyl)lysine <=> Enzyme N6-(lipoyl)lysine. Enzyme N6-(dihydrolipoyl)lysine + NAD+ <=> Enzyme N6-(lipoyl)lysine + NADH + H+ (R07618, EC 1.8.1.4). Catalysed by dihydrolipoyl dehydrogenase: DLD.

Glycine cleavage system (module M00621, complete in this genome)
1. Glycine + Lipoylprotein <=> [Protein]-S8-aminomethyldihydrolipoyllysine + CO2 (R03425, EC 1.4.4.2). Catalysed by glycine cleavage system P protein (glycine dehydrogenase): GLDC (123781287).
2. [Protein]-S8-aminomethyldihydrolipoyllysine + Tetrahydrofolate <=> Dihydrolipoylprotein + 5,10-Methylenetetrahydrofolate + Ammonia (R04125, EC 2.1.2.10). Catalysed by glycine cleavage system T protein (aminomethyltransferase): AMT (123780071).
3. Dihydrolipoylprotein <=> Lipoylprotein. Dihydrolipoylprotein + NAD+ <=> Lipoylprotein + NADH + H+ (R03815, EC 1.8.1.4). Catalysed by dihydrolipoyl dehydrogenase: DLD.
4. From the substrate of step 2: Glycine + Tetrahydrofolate => Ammonia + 5,10-Methylenetetrahydrofolate. Glycine + Tetrahydrofolate + NAD+ <=> 5,10-Methylenetetrahydrofolate + Ammonia + CO2 + NADH + H+ (R01221, EC 1.4.1.27). Catalysed by glycine cleavage system P protein (glycine dehydrogenase): GLDC; dihydrolipoyl dehydrogenase: DLD; glycine cleavage system T protein (aminomethyltransferase): AMT; glycine cleavage system H protein: 123789576, GCSH (123791340).

Lipoic acid biosynthesis, animals and bacteria, octanoyl-ACP => dihydrolipoyl-H => dihydrolipoyl-E2 (module M00883, complete in this genome)
1. Octanoyl-[acp] => [Glycine cleavage system H]-N6-octanoyl-L-lysine. Octanoyl-[acp] + Glycine cleavage system H <=> [Glycine cleavage system H]-N6-octanoyl-L-lysine + Acyl-carrier protein (R12428, EC 2.3.1.181). Catalysed by lipoyl(octanoyl) transferase 2: LIPT2 (123804188).
2. [Glycine cleavage system H]-N6-octanoyl-L-lysine => Dihydrolipoylprotein. [Glycine cleavage system H]-N6-octanoyl-L-lysine + [Fe-S] cluster scaffold protein carrying a [4Fe-4S]2+ cluster + 2 S-Adenosyl-L-methionine + 2 Reduced [2Fe-2S] ferredoxin + 8 H+ <=> Dihydrolipoylprotein + [Fe-S] cluster scaffold protein + 2 Hydrogen sulfide + 4 Fe2+ + 2 L-Methionine + 2 5'-Deoxyadenosine + 2 Oxidized [2Fe-2S] ferredoxin (R12424, EC 2.8.1.8). Catalysed by lipoyl synthase: LIAS (123804277).
3. Dihydrolipoylprotein => Enzyme N6-(dihydrolipoyl)lysine. Dihydrolipoylprotein + Lipoyl-carrier protein E2 <=> Glycine cleavage system H + Enzyme N6-(dihydrolipoyl)lysine (R12432, EC 2.3.1.204). Catalysed by lipoyltransferase 1: LIPT1 (123776034).

Lipoic acid biosynthesis, plants and bacteria, octanoyl-ACP => dihydrolipoyl-E2/H (module M00881, partly present)
1. Octanoyl-[acp] => [Lipoyl-carrier protein E2]-N6-octanoyl-L-lysine. Octanoyl-[acp] + Lipoyl-carrier protein E2 <=> [Lipoyl-carrier protein E2]-N6-octanoyl-L-lysine + Acyl-carrier protein (R12427, EC 2.3.1.181). Catalysed by lipoyltransferase 1: LIPT1.
2. [Lipoyl-carrier protein E2]-N6-octanoyl-L-lysine => Enzyme N6-(dihydrolipoyl)lysine. [Lipoyl-carrier protein E2]-N6-octanoyl-L-lysine + [Fe-S] cluster scaffold protein carrying a [4Fe-4S]2+ cluster + 2 S-Adenosyl-L-methionine + 2 Reduced [2Fe-2S] ferredoxin + 8 H+ <=> Enzyme N6-(dihydrolipoyl)lysine + [Fe-S] cluster scaffold protein + 2 Hydrogen sulfide + 4 Fe2+ + 2 L-Methionine + 2 5'-Deoxyadenosine + 2 Oxidized [2Fe-2S] ferredoxin (R12423, EC 2.8.1.8). Catalysed by lipoyl synthase: LIAS.
3. From the substrate of step 1: Octanoyl-[acp] => [Glycine cleavage system H]-N6-octanoyl-L-lysine. Reaction R12428 (LIPT2), as in step 1 of module M00883.
4. [Glycine cleavage system H]-N6-octanoyl-L-lysine => Dihydrolipoylprotein. Reaction R12424 (LIAS), as in step 2 of module M00883.

Further reactions
* Links Enzyme N6-(dihydrolipoyl)lysine + 2-Methylpropanoyl-CoA and [Dihydrolipoyllysine-residue (2-methylpropanoyl)transferase] S-(2-methylpropanoyl)dihydrolipoyllysine. 2-Methylpropanoyl-CoA + Enzyme N6-(dihydrolipoyl)lysine <=> CoA + [Dihydrolipoyllysine-residue (2-methylpropanoyl)transferase] S-(2-methylpropanoyl)dihydrolipoyllysine (R02662, EC 2.3.1.168). Catalysed by 2-oxoisovalerate dehydrogenase E2 component (dihydrolipoyl transacylase): DBT (123795162).
* Links Enzyme N6-(dihydrolipoyl)lysine + (S)-2-Methylbutanoyl-CoA and [Dihydrolipoyllysine-residue (2-methylpropanoyl)transferase] S-(2-methylbutanoyl)dihydrolipoyllysine. (S)-2-Methylbutanoyl-CoA + Enzyme N6-(dihydrolipoyl)lysine <=> CoA + [Dihydrolipoyllysine-residue (2-methylpropanoyl)transferase] S-(2-methylbutanoyl)dihydrolipoyllysine (R03174, EC 2.3.1.168). Catalysed by 2-oxoisovalerate dehydrogenase E2 component (dihydrolipoyl transacylase): DBT.
* Links Enzyme N6-(dihydrolipoyl)lysine + 3-Methylbutanoyl-CoA and [Dihydrolipoyllysine-residue (2-methylpropanoyl)transferase] S-(3-methylbutanoyl)dihydrolipoyllysine. 3-Methylbutanoyl-CoA + Enzyme N6-(dihydrolipoyl)lysine <=> CoA + [Dihydrolipoyllysine-residue (2-methylpropanoyl)transferase] S-(3-methylbutanoyl)dihydrolipoyllysine (R04097, EC 2.3.1.168). Catalysed by 2-oxoisovalerate dehydrogenase E2 component (dihydrolipoyl transacylase): DBT.
* 2-Oxoglutarate + Thiamin diphosphate => 3-Carboxy-1-hydroxypropyl-ThPP. 2-Oxoglutarate + Thiamin diphosphate <=> 3-Carboxy-1-hydroxypropyl-ThPP + CO2 (R00621, EC 1.2.4.2). Catalysed by 2-oxoglutarate dehydrogenase E1 component: OGDH (123789468), OGDHL (123800316).
* 3-Carboxy-1-hydroxypropyl-ThPP + Enzyme N6-(lipoyl)lysine <=> [Dihydrolipoyllysine-residue succinyltransferase] S-succinyldihydrolipoyllysine + Thiamin diphosphate (R03316, EC 1.2.4.2). Catalysed by 2-oxoglutarate dehydrogenase E1 component: OGDH, OGDHL.
* Links Thiamin diphosphate + 3-Methyl-2-oxobutanoic acid and 2-Methyl-1-hydroxypropyl-ThPP. 3-Methyl-2-oxobutanoic acid + Thiamin diphosphate <=> 2-Methyl-1-hydroxypropyl-ThPP + CO2 (R07599, EC 1.2.4.4). Catalysed by 2-oxoisovalerate dehydrogenase E1 component subunit alpha: BCKDHA (123781179); 2-oxoisovalerate dehydrogenase E1 component subunit beta: BCKDHB (123796689).
* Links 2-Methyl-1-hydroxypropyl-ThPP + Enzyme N6-(lipoyl)lysine and Thiamin diphosphate + [Dihydrolipoyllysine-residue (2-methylpropanoyl)transferase] S-(2-methylpropanoyl)dihydrolipoyllysine. 2-Methyl-1-hydroxypropyl-ThPP + Enzyme N6-(lipoyl)lysine <=> [Dihydrolipoyllysine-residue (2-methylpropanoyl)transferase] S-(2-methylpropanoyl)dihydrolipoyllysine + Thiamin diphosphate (R07600, EC 1.2.4.4). Catalysed by 2-oxoisovalerate dehydrogenase E1 component subunit alpha: BCKDHA; 2-oxoisovalerate dehydrogenase E1 component subunit beta: BCKDHB.
* Links Thiamin diphosphate + 4-Methyl-2-oxopentanoate and 3-Methyl-1-hydroxybutyl-ThPP. 4-Methyl-2-oxopentanoate + Thiamin diphosphate <=> 3-Methyl-1-hydroxybutyl-ThPP + CO2 (R07601, EC 1.2.4.4). Catalysed by 2-oxoisovalerate dehydrogenase E1 component subunit alpha: BCKDHA; 2-oxoisovalerate dehydrogenase E1 component subunit beta: BCKDHB.
* Links 3-Methyl-1-hydroxybutyl-ThPP + Enzyme N6-(lipoyl)lysine and Thiamin diphosphate + [Dihydrolipoyllysine-residue (2-methylpropanoyl)transferase] S-(3-methylbutanoyl)dihydrolipoyllysine. 3-Methyl-1-hydroxybutyl-ThPP + Enzyme N6-(lipoyl)lysine <=> [Dihydrolipoyllysine-residue (2-methylpropanoyl)transferase] S-(3-methylbutanoyl)dihydrolipoyllysine + Thiamin diphosphate (R07602, EC 1.2.4.4). Catalysed by 2-oxoisovalerate dehydrogenase E1 component subunit alpha: BCKDHA; 2-oxoisovalerate dehydrogenase E1 component subunit beta: BCKDHB.
* Links Thiamin diphosphate + (S)-3-Methyl-2-oxopentanoic acid and 2-Methyl-1-hydroxybutyl-ThPP. (S)-3-Methyl-2-oxopentanoic acid + Thiamin diphosphate <=> 2-Methyl-1-hydroxybutyl-ThPP + CO2 (R07603, EC 1.2.4.4). Catalysed by 2-oxoisovalerate dehydrogenase E1 component subunit alpha: BCKDHA; 2-oxoisovalerate dehydrogenase E1 component subunit beta: BCKDHB.
* Links 2-Methyl-1-hydroxybutyl-ThPP + Enzyme N6-(lipoyl)lysine and Thiamin diphosphate + [Dihydrolipoyllysine-residue (2-methylpropanoyl)transferase] S-(2-methylbutanoyl)dihydrolipoyllysine. 2-Methyl-1-hydroxybutyl-ThPP + Enzyme N6-(lipoyl)lysine <=> [Dihydrolipoyllysine-residue (2-methylpropanoyl)transferase] S-(2-methylbutanoyl)dihydrolipoyllysine + Thiamin diphosphate (R07604, EC 1.2.4.4). Catalysed by 2-oxoisovalerate dehydrogenase E1 component subunit alpha: BCKDHA; 2-oxoisovalerate dehydrogenase E1 component subunit beta: BCKDHB.
* Thiamin diphosphate + 2-Oxoadipate => 4-Carboxy-1-hydroxybutyryl-ThPP. 2-Oxoadipate + Thiamin diphosphate <=> 4-Carboxy-1-hydroxybutyryl-ThPP + CO2 (R13166, EC 1.2.4.-). Catalysed by 2-oxoadipate dehydrogenase E1 component: DHTKD1 (123789980).
* 4-Carboxy-1-hydroxybutyryl-ThPP + Enzyme N6-(lipoyl)lysine <=> [Dihydrolipoyllysine-residue succinyltransferase] S-glutaryldihydrolipoyllysine + Thiamin diphosphate (R13167, EC 1.2.4.-). Catalysed by 2-oxoadipate dehydrogenase E1 component: DHTKD1.
* [Dihydrolipoyllysine-residue succinyltransferase] S-glutaryldihydrolipoyllysine => Enzyme N6-(dihydrolipoyl)lysine + Glutaryl-CoA. Glutaryl-CoA + Enzyme N6-(dihydrolipoyl)lysine <=> CoA + [Dihydrolipoyllysine-residue succinyltransferase] S-glutaryldihydrolipoyllysine (R02571, EC 2.3.1.61). Catalysed by 2-oxoglutarate dehydrogenase E2 component (dihydrolipoamide succinyltransferase): DLST (123798979).
* [Dihydrolipoyllysine-residue succinyltransferase] S-succinyldihydrolipoyllysine => Succinyl-CoA + Enzyme N6-(dihydrolipoyl)lysine. Succinyl-CoA + Enzyme N6-(dihydrolipoyl)lysine <=> CoA + [Dihydrolipoyllysine-residue succinyltransferase] S-succinyldihydrolipoyllysine (R02570, EC 2.3.1.61). Catalysed by 2-oxoglutarate dehydrogenase E2 component (dihydrolipoamide succinyltransferase): DLST.
* (R)-Lipoate => Lipoyl-AMP. ATP + (R)-Lipoate <=> Diphosphate + Lipoyl-AMP (R07770, EC 6.3.1.20). Catalysed by medium-chain acyl-CoA ligase / lipoate-activating enzyme: ACSM1 (123775568).
* Lipoyl-AMP => Enzyme N6-(lipoyl)lysine. Lipoyl-AMP + Lipoyl-carrier protein E2 <=> Enzyme N6-(lipoyl)lysine + AMP (R12450). Catalysed by lipoyltransferase 1: LIPT1.

Modules complete in this genome
* Glycine cleavage system (M00621)
* Pyruvate oxidation, pyruvate => acetyl-CoA (M00307)
* Lipoic acid biosynthesis, eukaryotes, octanoyl-ACP => dihydrolipoyl-H (M00882)
* Lipoic acid biosynthesis, animals and bacteria, octanoyl-ACP => dihydrolipoyl-H => dihydrolipoyl-E2 (M00883)
